KBase model GCF_000172995.2: beta-Alanine metabolism
Organism: Halogeometricum borinquense DSM 11551
4 reactions and 10 genes.
The model file names no subsystems; reactions are grouped by the subsystem or pathway that their identifiers have in BiGG, VMH, KEGG or MetaCyc, so a group may be only a fragment of its pathway.

1. 3-Hydroxypropionyl-CoA hydro-lyase, EC 4.2.1.116, 4.2.1.17
   3-Hydroxypropanoyl-CoA <-> H2O + Acrylyl-CoA  (cytosol)
   Genes: HBOR_RS18435 and HBOR_RS08895 and HBOR_RS08545 and HBOR_RS18350 and HBOR_RS02345

2. L-aspartate 1-carboxy-lyase (beta-alanine-forming), EC 4.1.1.11, 4.1.1.15
   L-Aspartate + H+ -> CO2 + beta-Alanine  (cytosol)

3. 3-aminopropanal:NAD+ oxidoreductase, EC 1.2.1.-, 1.2.1.19, 1.2.1.3
   NADH + 2 H+ + beta-Alanine <-> H2O + NAD + 3-Aminopropanal  (cytosol)
   Genes: HBOR_RS04610 and HBOR_RS17360 and HBOR_RS17070 and HBOR_RS17430 and HBOR_RS18380

4. (R)-Pantoate:beta-alanine ligase (AMP-forming), EC 6.3.2.1
   ATP + beta-Alanine + Pantoate -> PPi + AMP + 2 H+ + PAN  (cytosol)